Pathway: Vancomycin resistance - Desulfomonile tiedjei
KEGG pathway dti01502
Organism: Desulfomonile tiedjei (Prokaryotes > Bacteria > Thermodesulfobacteriota > Desulfomonile)
The steps and any description are KEGG's general ones. This genome's genes are matched to them by orthology.
Class: Human Diseases > Drug resistance: antimicrobial

Vancomycin (VCM) is a glycopeptide antibiotic agent that inhibits the synthesis of peptidolgycan in the production of bacterial cell walls. It is active in most Gram-positive bacteria and acts by binding to the D-Ala-D-Ala C-terminus of pentapeptide, thus blocking the addition of subunits to the peptidoglycan backbone. The resistance to VCM was first described among enterococci in the late 1980s in Europe. Subsequently, vancomycin-resistant enteococci (VRE) have been observed in many countries. The genes encoding resistance are carried on plasmids that can tranfer themselves from cell to cell and on tranponsons that can jump from plamids to the chromosome. Up to now, at least six resistance operon types are characterized, namely VanA, VanB, VanC, VanD, VanE and VanG. The VanA and VanB operons are detected on plasmids or in the chromosome, whereas the rest are found in the chromosome. In addition, Streptomyces, which is non-pathogenic, non-glycopeptide-producing actinomycete, also shows high-level resistance to VCM. In Streptomyces, novel genes (vanK and vanJ) are characterized with no counterparts found in the resistance clusters of pathogenic bacteria. The expression of vancomycin resistance pathway is induced by the VanS-VanR two component system, and D-Ala-D-Lac or D-Ala-D-Ser dipsipeptides are formed in place of D-Ala-D-Ala dipeptide. Thus, VCM cannot bind to pentadepsipeptide[D-Lac] or pentadepsipeptide[D-Ser]. The D-Ala-D-Lac variation shows high levels of resistance to VCM, especially in VanA type, wheras the D-Ala-D-Ser variation shows low levels of resistance. The modified pepidoglycan can interact with cross-linking enzymes (PBPs), thus cell wall is successfully formed.

## Genes
Desti_1921: D-alanyl-D-alanine dipeptidase [K08641; EC 3.4.13.22]
Desti_5152: D-alanyl-D-alanine dipeptidase [K08641; EC 3.4.13.22]
Desti_1485: D-alanine--D-alanine ligase [K01921; EC 6.3.2.4]
Desti_1700: UDP-N-acetylmuramoyl-tripeptide--D-alanyl-D-alanine ligase [K01798; EC 5.1.1.1, 6.3.2.10]
Desti_4705: UDP-N-acetylmuramoyl-tripeptide--D-alanyl-D-alanine ligase [K01929; EC 6.3.2.10]
Desti_4706: Phospho-N-acetylmuramoyl-pentapeptide-transferase [K01000; EC 2.7.8.13]
Desti_4709: UDP-N-acetylglucosamine--N-acetylmuramyl-(pentapeptide) pyrophosphoryl-undecaprenol N-acetylglucosamine transferase [K02563; EC 2.4.1.227]
